Nitrate reduction (assimilation) in Allorhizobium ampelinum S4

Class: Nitrogen metabolism. Proteins placed by automatic annotation (unreviewed entries).

Other members. Genes: nirB (Avi_5894, B9K236)
